L-histidine biosynthesis in Mycobacterium sherrisii

Class: Amino-acid biosynthesis. Proteins placed by automatic annotation (unreviewed entries).

Sub-pathway: L-histidine from 5-phospho-alpha-D-ribose 1-diphosphate
Step 1 of 9: ATP phosphoribosyltransferase (EC 2.4.2.17). Genes: hisG (BHQ21_11370, A0A1E3SWA6)
  1-(5-phospho-beta-D-ribosyl)-ATP + diphosphate = 5-phospho-alpha-D-ribose 1-diphosphate + ATP [RHEA:18473]
Step 2 of 9: phosphoribosyl-ATP diphosphatase (EC 3.6.1.31). Genes: hisE (BHQ21_11375, A0A1E3SW86)
  1-(5-phospho-beta-D-ribosyl)-ATP + H2O = 1-(5-phospho-beta-D-ribosyl)-5'-AMP + diphosphate + H(+) [RHEA:22828]
Step 3 of 9: phosphoribosyl-AMP cyclohydrolase (EC 3.5.4.19); phosphoribosyl-ATP diphosphatase (EC 3.6.1.31). Genes: hisI (BHQ21_06440, A0A1E3T3X2)
  1-(5-phospho-beta-D-ribosyl)-5'-AMP + H2O = 1-(5-phospho-beta-D-ribosyl)-5-[(5-phospho-beta-D-ribosylamino)methylideneamino]imidazole-4-carboxamide [RHEA:20049]
  1-(5-phospho-beta-D-ribosyl)-ATP + H2O = 1-(5-phospho-beta-D-ribosyl)-5'-AMP + diphosphate + H(+) [RHEA:22828]
Step 4 of 9: 1-(5-phosphoribosyl)-5-[(5-phosphoribosylamino)methylideneamino]imidazole-4-carboxamide isomerase (EC 5.3.1.16); phosphoribosylanthranilate isomerase (EC 5.3.1.24). Genes: priA (BHQ21_06455, A0A1E3T214)
  1-(5-phospho-beta-D-ribosyl)-5-[(5-phospho-beta-D-ribosylamino)methylideneamino]imidazole-4-carboxamide = 5-[(5-phospho-1-deoxy-D-ribulos-1-ylimino)methylamino]-1-(5-phospho-beta-D-ribosyl)imidazole-4-carboxamide [RHEA:15469]
  N-(5-phospho-beta-D-ribosyl)anthranilate = 1-(2-carboxyphenylamino)-1-deoxy-D-ribulose 5-phosphate [RHEA:21540]
Step 5 of 9: imidazole glycerol-phosphate synthase (EC 4.3.2.10). Genes: hisF (BHQ21_06445, A0A1E3T225)
  5-[(5-phospho-1-deoxy-D-ribulos-1-ylimino)methylamino]-1-(5-phospho-beta-D-ribosyl)imidazole-4-carboxamide + L-glutamine = D-erythro-1-(imidazol-4-yl)glycerol 3-phosphate + 5-amino-1-(5-phospho-beta-D-ribosyl)imidazole-4-carboxamide + L-glutamate + H(+) [RHEA:24793]
Step 5 of 9: imidazole glycerol-phosphate synthase (EC 4.3.2.10); glutaminase (EC 3.5.1.2). Genes: hisH (BHQ21_06460, A0A1E3T1Z8)
  5-[(5-phospho-1-deoxy-D-ribulos-1-ylimino)methylamino]-1-(5-phospho-beta-D-ribosyl)imidazole-4-carboxamide + L-glutamine = D-erythro-1-(imidazol-4-yl)glycerol 3-phosphate + 5-amino-1-(5-phospho-beta-D-ribosyl)imidazole-4-carboxamide + L-glutamate + H(+) [RHEA:24793]
  L-glutamine + H2O = L-glutamate + NH4(+) [RHEA:15889]
Step 6 of 9: imidazoleglycerol-phosphate dehydratase (EC 4.2.1.19). Genes: hisB (BHQ21_06465, A0A1E3T3G6)
  D-erythro-1-(imidazol-4-yl)glycerol 3-phosphate = 3-(imidazol-4-yl)-2-oxopropyl phosphate + H2O [RHEA:11040]
Step 7 of 9: histidinol-phosphate transaminase (EC 2.6.1.9). Genes: hisC (BHQ21_06470, A0A1E3T236)
  L-histidinol phosphate + 2-oxoglutarate = 3-(imidazol-4-yl)-2-oxopropyl phosphate + L-glutamate [RHEA:23744]
Step 8 of 9: histidinol-phosphatase (EC 3.1.3.15). Genes: BHQ21_23640 (A0A1E3SGK6)
  L-histidinol phosphate + H2O = L-histidinol + phosphate [RHEA:14465]
Step 9 of 9: histidinol dehydrogenase (EC 1.1.1.23). Genes: hisD (BHQ21_06475, A0A1E3T215)
  L-histidinol + 2 NAD(+) + H2O = L-histidine + 2 NADH + 3 H(+) [RHEA:20641]
